# External stimuli response > drought > stomatal closure signalling > histone methylase (CAU1/PRMT5)

Organism: Saccharum spontaneum
Source: MapMan bin assignment (PLAZA 5.0)

Genes assigned to this bin (5):
Sspon.03G0041510-1C, Sspon.04G0018630-1A, Sspon.04G0018630-2B, Sspon.04G0018630-3D, Sspon.04G0030290-1B

Identifier: 26.5.1.1
Parent bin: External stimuli response > drought > stomatal closure signalling
